Organism: Zea mays NC350
Source: MaizeGDB_E2P2_NC350 E2P2 pathway table (computationally predicted pathway/genome database)

Reaction steps:
1. acetyl-CoA + a [carboxyl-carrier protein dimer]-N6-carboxybiotinyl-L-lysine => malonyl-CoA + a [biotin carboxyl-carrier-protein dimer]-N6-biotinyl-L-lysine (EC 2.1.3.15)
   no enzyme is linked to this step in the database
2. malonyl-CoA + a soluble [acyl-carrier protein] => coenzyme A + a malonyl-[acp] (EC 2.3.1.39)
   no enzyme is linked to this step in the database
3. acetyl-CoA + a malonyl-[acp] + H+ => an acetoacetyl-[acp] + coenzyme A + CO2 (EC 2.3.1.180)
   enzyme: beta-ketoacyl-[acyl-carrier-protein] synthase III, encoded by Zm00036ab070860, Zm00036ab399240, Zm00036ab419190, Zm00036ab444380

Genes (4): Zm00036ab070860, Zm00036ab399240, Zm00036ab419190, Zm00036ab444380

Pathway name: fatty acid biosynthesis initiation I

Identifier: PWY-4381
Synonyms: de novo fatty acid biosynthesis, initial reactions; fatty acid biosynthesis initiation (bacteria and plants)
Pathway class: Fatty Acid Biosynthesis Initiation
Linked pathways: an acetoacetyl-[acp] -> palmitate biosynthesis II (bacteria and plants) -> fatty acid elongation -- saturated; acetyl-CoA -> pyruvate decarboxylation to acetyl CoA
Evidence in the reference record: experimental

Summary (from the reference record of this pathway):
Plant fatty acids are synthesized mainly in leaf mesophyll cells, seeds, and oil-accumulating fruits. The process occurs mainly in plastids, although mitochondria are also capable of synthesizing fatty acids [PMID 14660674]. The initial condensation of an acetyl group and a malonyl group to give rise to acetoacetyl-ACP is carried out by the condensing enzyme β-ketoacyl-[acp] synthase III. This plant enzyme specifically uses a malonyl-[acp] and acetyl-CoA. There is no evidence for the existence of a other enzymes capable of using acetyl-ACP, as seen in bacteria (see superpathway of fatty acid biosynthesis initiation) [PMID 12624762]. acetyl-CoA carboxylase complex is the controlling point for the flux of carbon into lipids. It is a biotin-containing multi-enzyme complex with two activities, biotin carboxylase and carboxyl transferase, catalyzing two half reactions condensing HCO3- with acetyl-CoA to yield malonyl-CoA: 1) a [biotin carboxyl-carrier-protein dimer]-N6-biotinyl-L-lysine + hydrogen carbonate + ATP => phosphate + a [carboxyl-carrier protein dimer]-N6-carboxybiotinyl-L-lysine + ADP + H+ (biotin carboxylase) 2) acetyl-CoA + a [carboxyl-carrier protein dimer]-N6-carboxybiotinyl-L-lysine => malonyl-CoA + a [biotin carboxyl-carrier-protein dimer]-N6-biotinyl-L-lysine (carboxyl transferase) Plants generally have two isoforms of acetyl-CoA carboxylase, the heteromeric form and the homomeric form. The heteromeric form (seen here) is plastid-localized and is involved in fatty acid biosynthesis. The homomeric form is cytosolic and is involved in very-long-chain fatty acid biosynthesis and synthesis of flavonoids.
